CTP biosynthesis via de novo pathway in Gallaecimonas xiamenensis 3-C-1

Class: Pyrimidine metabolism. Proteins placed by automatic annotation (unreviewed entries).

Sub-pathway: UDP from UMP (UMPK route)
Step 1 of 1: UMP kinase (EC 2.7.4.22). Genes: pyrH (B3C1_15412, K2J2D1)
  UMP + ATP = UDP + ADP [RHEA:24400]

Sub-pathway: CTP from UDP
Step 2 of 2: CTP synthase (glutamine hydrolyzing) (EC 6.3.4.2). Genes: pyrG (B3C1_12004, K2J8X4)
  UTP + L-glutamine + ATP + H2O = CTP + L-glutamate + ADP + phosphate + 2 H(+) [RHEA:26426]
  L-glutamine + H2O = L-glutamate + NH4(+) [RHEA:15889]
  UTP + NH4(+) + ATP = CTP + ADP + phosphate + 2 H(+) [RHEA:16597]
